amino acid metabolism > synthesis > aspartate family > methionine > cystathionine beta-lyase;amino acid metabolism > synthesis > aspartate family > methionine
Chlamydomonas reinhardtii, MapMan bin assignment (MapMan 3, JGI v5.5)

Parent bin: amino acid metabolism > synthesis > aspartate family > methionine > cystathionine beta-lyase;amino acid metabolism > synthesis > aspartate family

Genes assigned to this bin (1):
- CHLRE_16g669550v5 (uncharacterized protein)
